# Drug metabolism - other enzymes - Uloborus diversus
KEGG pathway udv00983
Organism: Uloborus diversus (Eukaryotes > Animals > other Arthropods > Chelicerates)
Genes are placed on KEGG's reference pathway by orthology. The organism may not use every step.
Class: Metabolism > Xenobiotics biodegradation and metabolism

Reactions:
5'-Deoxy-5-fluorocytidine => Doxifluridine (JP19/INN). 5'-Deoxy-5-fluorocytidine + H2O <=> 5'-Deoxy-5-fluorouridine + Ammonia (R08221, EC 3.5.4.5). Catalysed by cytidine deaminase: 129229998.
Doxifluridine (JP19/INN) => Fluorouracil (JP19/USP/INN). 5'-Deoxy-5-fluorouridine + Orthophosphate <=> 5-FU + 5-Deoxyribose-1-phosphate (R08222, EC 2.4.2.4). Catalysed by thymidine phosphorylase: 129231451.
Fluorouracil (JP19/USP/INN) => 5,6-Dihydro-5-fluorouracil. 5-FU + NADPH + H+ <=> 5,6-Dihydro-5-fluorouracil + NADP+ (R08226, EC 1.3.1.2). Catalysed by dihydropyrimidine dehydrogenase (NADP+): su(r) (129216977).
alpha-Fluoro-beta-ureidopropionic acid => alpha-Fluoro-beta-alanine. alpha-Fluoro-beta-ureidopropionic acid + H2O <=> alpha-Fluoro-beta-alanine + CO2 + Ammonia (R08228, EC 3.5.1.6). Catalysed by beta-ureidopropionase: 129226571.
Fluorouracil (JP19/USP/INN) <=> 5-Fluorouridine. 5-FU + alpha-D-Ribose 1-phosphate <=> 5-Fluorouridine + Orthophosphate (R08229, EC 2.4.2.3). Catalysed by uridine phosphorylase: 129219941, 129221105, 129231502.
5-Fluorouridine => 5-Fluorouridine monophosphate. 5-Fluorouridine + ATP <=> 5-Fluorouridine monophosphate + ADP (R08232, EC 2.7.1.48). Catalysed by uridine kinase: 129229509, 129222000, l(2)k01209 (129216096).
5-Fluorouridine monophosphate => 5-Fluorouridine diphosphate. ATP + 5-Fluorouridine monophosphate <=> ADP + 5-Fluorouridine diphosphate (R11891, EC 2.7.4.14). Catalysed by UMP-CMP kinase: 129227678.
5-Fluorouridine diphosphate => 5-Fluorodeoxyuridine diphosphate. 5-Fluorodeoxyuridine diphosphate + Thioredoxin disulfide + H2O <=> 5-Fluorouridine diphosphate + Thioredoxin (R11893, EC 1.17.4.1). Catalysed by ribonucleoside-diphosphate reductase subunit M1: RnrL (129224733); ribonucleoside-diphosphate reductase subunit M2: 129233538, 129233678, 129217681, 129217704, 129218797.
5-Fluorodeoxyuridine diphosphate => 5-Fluorodeoxyuridine triphosphate. ATP + 5-Fluorodeoxyuridine diphosphate <=> ADP + 5-Fluorodeoxyuridine triphosphate (R11895, EC 2.7.4.6). Catalysed by nucleoside-diphosphate kinase: 129228163, 129228419, 129230084, 129225528, 129225639, 129218501.
5-Fluorodeoxyuridine triphosphate => 5-Fluorodeoxyuridine monophosphate. 5-Fluorodeoxyuridine triphosphate + H2O <=> 5-Fluorodeoxyuridine monophosphate + Diphosphate (R11896, EC 3.6.1.23). Catalysed by dUTP diphosphatase: dUTPase (129220994), 129233541.
5-Fluorodeoxyuridine monophosphate => 5-Fluorodeoxyuridine diphosphate. ATP + 5-Fluorodeoxyuridine monophosphate <=> ADP + 5-Fluorodeoxyuridine diphosphate (R11892, EC 2.7.4.14). Catalysed by UMP-CMP kinase: 129227678.
5-Fluorouridine diphosphate => 5-Fluorouridine triphosphate. ATP + 5-Fluorouridine diphosphate <=> ADP + 5-Fluorouridine triphosphate (R11894, EC 2.7.4.6). Catalysed by nucleoside-diphosphate kinase: 129228163, 129228419, 129230084, 129225528, 129225639, 129218501.
Fluorouracil (JP19/USP/INN) <=> Floxuridine (USP/INN). 5-FU + 2-Deoxy-D-ribose 1-phosphate <=> 5-Fluorodeoxyuridine + Orthophosphate (R08230, EC 2.4.2.4). Catalysed by thymidine phosphorylase: 129231451.
Floxuridine (USP/INN) => 5-Fluorodeoxyuridine monophosphate. 5-Fluorodeoxyuridine + ATP <=> 5-Fluorodeoxyuridine monophosphate + ADP (R08233, EC 2.7.1.21). Catalysed by thymidine kinase: 129222321, 129224158.
Fluorouracil (JP19/USP/INN) => 5-Fluorouridine monophosphate. 5-FU + 5-Phospho-alpha-D-ribose 1-diphosphate <=> 5-Fluorouridine monophosphate + Diphosphate (R08231, EC 2.4.2.10). Catalysed by uridine monophosphate synthetase: r-l (129226096).
6-Methylmercaptopurine => 6-Methylthiopurine 5'-monophosphate ribonucleotide. 6-Methylmercaptopurine + 5-Phospho-alpha-D-ribose 1-diphosphate <=> 6-Methylthiopurine 5'-monophosphate ribonucleotide + Diphosphate (R08238, EC 2.4.2.8). Catalysed by hypoxanthine phosphoribosyltransferase: 129222750, 129225289.
Mercaptopurine (INN) => 6-Thioinosine-5'-monophosphate. 6-Mercaptopurine + 5-Phospho-alpha-D-ribose 1-diphosphate <=> 6-Thioinosine-5'-monophosphate + Diphosphate (R08237, EC 2.4.2.8). Catalysed by hypoxanthine phosphoribosyltransferase: 129222750, 129225289.
6-Thioinosine-5'-monophosphate => 6-Thioxanthine 5'-monophosphate. 6-Thioinosine-5'-monophosphate + NAD+ + H2O <=> 6-Thioxanthine 5'-monophosphate + NADH + H+ (R08240, EC 1.1.1.205). Catalysed by IMP dehydrogenase: ras (129227038).
6-Thioxanthine 5'-monophosphate => 6-Thioguanosine monophosphate. 6-Thioxanthine 5'-monophosphate + ATP + L-Glutamine + H2O <=> 6-Thioguanosine monophosphate + AMP + Diphosphate + L-Glutamate (R08244, EC 6.3.5.2). Catalysed by GMP synthase (glutamine-hydrolysing): bur (129223409).
Tioguanine (INN) => 6-Thioguanosine monophosphate. Thioguanine + 5-Phospho-alpha-D-ribose 1-diphosphate <=> 6-Thioguanosine monophosphate + Diphosphate (R08245, EC 2.4.2.8). Catalysed by hypoxanthine phosphoribosyltransferase: 129222750, 129225289.
Hepatotoxins => R-S-Glutathione. Hepatotoxins + Glutathione <=> R-S-Glutathione (R11905, EC 2.5.1.18). Catalysed by glutathione S-transferase: 129220940, 129220942, 129220945, 129221349, 129221350, 129221440, 129221896, 129231574, 129217273, 129217274, 129218038.
SN38 glucuronide => SN-38. SN38 glucuronide + H2O <=> SN-38 + D-Glucuronate (R08260, EC 3.2.1.31). Catalysed by beta-glucuronidase: 129227894, 129217345.

Compounds on the reference map, across all species:
NAD+; NADP+; R-S-Glutathione; 6-Mercaptopurine; 5-Fluorodeoxyuridine monophosphate; 6-Thioinosine-5'-monophosphate; Hydrazine; Fluoroacetate; Azathioprine; Isoniazid; Isonicotinic acid; Acetylhydrazine; N-Acetylisoniazid; Thioguanine; 5-FU; SN-38; SN38 glucuronide; 5-Fluorodeoxyuridine; Capecitabine; Tegafur; 5'-Deoxy-5-fluorouridine; Carmofur; APC; NPC; 6-Thiourate; 6-Methylmercaptopurine; 6-Methylthiopurine 5'-monophosphate ribonucleotide; 6-Mercaptopurine ribonucleoside 5'-diphosphate; 6-Mercaptopurine ribonucleoside triphosphate; 6-Thioxanthine 5'-monophosphate; 6-Thioguanosine monophosphate; 6-Methylthioguanosine monophosphate; 1-Methyl-4-nitroimidazole; N,N'-Diacetylhydrazine; Isonicotinylglycine; Isoniazid pyruvate; Isoniazid alpha-ketoglutaric acid; 5,6-Dihydro-5-fluorouracil; alpha-Fluoro-beta-ureidopropionic acid; alpha-Fluoro-beta-alanine; 5-Fluorouridine; 5-Fluorouridine monophosphate; 5'-Deoxy-5-fluorocytidine; Irinotecan; 5-Fluorouridine diphosphate; 5-Fluorouridine triphosphate; 5-Fluorodeoxyuridine diphosphate; 5-Fluorodeoxyuridine triphosphate; Isonicotinoyl radical; Hepatotoxins; Isonicotinoyl-NAD adduct; Isonicotinoyl-NADP adduct
